L-proline biosynthesis in Strongyloides papillosus

Class: Amino-acid biosynthesis. Proteins placed by automatic annotation (unreviewed entries).

Sub-pathway: L-glutamate 5-semialdehyde from L-glutamate
Step 2 of 2: glutamate-5-semialdehyde dehydrogenase (EC 1.2.1.41); glutamate 5-kinase (EC 2.7.2.11). Genes: A0A0N5C971
  L-glutamate 5-semialdehyde + phosphate + NADP(+) = L-glutamyl 5-phosphate + NADPH + H(+) [RHEA:19541]
  L-glutamate + ATP = L-glutamyl 5-phosphate + ADP [RHEA:14877]

Sub-pathway: L-glutamate 5-semialdehyde from L-ornithine
Step 1 of 1: ornithine aminotransferase (EC 2.6.1.13). Genes: A0A0N5BWC9
  a 2-oxocarboxylate + L-ornithine = L-glutamate 5-semialdehyde + an L-alpha-amino acid [RHEA:13877]

Sub-pathway: L-proline from L-glutamate 5-semialdehyde
Step 1 of 1: pyrroline-5-carboxylate reductase (EC 1.5.1.2). Genes: A0A0N5BAU3
  L-proline + NAD(+) = (S)-1-pyrroline-5-carboxylate + NADH + 2 H(+) [RHEA:14105]
  L-proline + NADP(+) = (S)-1-pyrroline-5-carboxylate + NADPH + 2 H(+) [RHEA:14109]
Step 1 of 1: pyrroline-5-carboxylate reductase (EC 1.5.1.2). Genes: A0A0N5B764
  L-proline + NADP(+) = (S)-1-pyrroline-5-carboxylate + NADPH + 2 H(+) [RHEA:14109]
